One subsystem of EMBL GEMs Ureaplasma canigenitalium ATCC 51252, a genome-scale metabolic model of Ureaplasma canigenitalium ATCC 51252: 4 reactions and 3 genes.
The model file names no subsystems; reactions are grouped by the subsystem or pathway that their identifiers have in BiGG, VMH, KEGG or MetaCyc, so a group may be only a fragment of its pathway.

1. Calcium transport via ABC system, EC 3.6.3.8
   ATP [cytosol] + H2O [cytosol] + Calcium [extracellular space] -> ADP [cytosol] + Calcium [cytosol] + H+ [cytosol] + Phosphate [cytosol]
   Genes: WP_051675930.1

2. Cytochrome oxidase bo3 (ubiquinol-8: 4 protons) (periplasm)
   4 H+ [cytosol] + 0.5 O2 [cytosol] + Ubiquinol-8 [cytosol] -> H2O [cytosol] + Ubiquinone-8 [cytosol] + 4 H+ [periplasm]

3. L-Lactate dehydrogenase (ubiquinone), EC 1.1.2.3
   L-Lactate + Ubiquinone-8 -> Pyruvate + Ubiquinol-8  (cytosol)

4. Thioredoxin reductase (NADPH), EC 1.8.1.9
   H+ + NADPH + Oxidized thioredoxin -> NADP+ + Reduced thioredoxin  (cytosol)
   Genes: WP_031488818.1 or WP_031489098.1

Genes: WP_051675930.1, WP_031488818.1, WP_031489098.1

Subsystem: Oxidative Phosphorylation